EMBL GEMs Corynebacterium testudinoris DSM 44614: Sulfur metabolism
Organism: Corynebacterium testudinoris DSM 44614
5 reactions and 3 genes.
The model file names no subsystems; reactions are grouped by the subsystem or pathway that their identifiers have in BiGG, VMH, KEGG or MetaCyc, so a group may be only a fragment of its pathway.

1. FMNH2 dependent monooxygenase (FDMOtau)
   Reduced FMN + O2 + Taurine → Aminoacetaldehyde + FMN + H+ + H2O + Sulfite  (cytosol)

2. Aminoacetaldehyde oxidation (ALDD31)
   Aminoacetaldehyde + H2O + Nicotinamide adenine dinucleotide → Glycine + 2 H+ + Nicotinamide adenine dinucleotide - reduced  (cytosol)
   Genes: WP_047253926.1

3. MSHAMID
   H2O + Bimane conjugated mycothiol (mtb) → 1D-myo-inositol 2-deoxy-D-glucopyranoside + Acetyl-cystine-bimane  (cytosol)
   Genes: WP_047252695.1

4. Mycothiol synthase (MSHS)
   Acetyl-CoA + Cys-1D-myo-inositol 2-deoxy-D-glucopyranoside → Coenzyme A + Mycothiol (reduced)  (cytosol)
   Genes: WP_047253769.1

5. PAPSSH, EC 3.6.2.2
   H2O + 3'-Phosphoadenylyl sulfate → 2 H+ + Adenosine 3',5'-bisphosphate + Sulfate  (cytosol)